A KEGG organism pathway
Organism: Nocardioides renjunii (Prokaryotes > Bacteria > Actinomycetota > Nocardioides)
The steps and any description are KEGG's general ones. This genome's genes are matched to them by orthology.
Only part of this genome's gene assignments is listed here.

[Reactions]
L-Tyrosine => L-Tyrosyl-tRNA(Tyr). ATP + L-Tyrosine + tRNA(Tyr) <=> AMP + Diphosphate + L-Tyrosyl-tRNA(Tyr) (R02918, EC 6.1.1.1). Catalysed by tyrosyl-tRNA synthetase: tyrS (SHK17_07565).
L-Alanine => L-Alanyl-tRNA. ATP + L-Alanine + tRNA(Ala) <=> AMP + Diphosphate + L-Alanyl-tRNA (R03038, EC 6.1.1.7). Catalysed by alanyl-tRNA synthetase: alaS (SHK17_12510).
L-Arginine => L-Arginyl-tRNA(Arg). ATP + L-Arginine + tRNA(Arg) <=> AMP + Diphosphate + L-Arginyl-tRNA(Arg) (R03646, EC 6.1.1.19). Catalysed by arginyl-tRNA synthetase: argS (SHK17_06685).
L-Asparaginyl-tRNA(Asn) => L-Aspartyl-tRNA(Asn). L-Asparaginyl-tRNA(Asn) + L-Glutamate + Orthophosphate + ADP <=> L-Aspartyl-tRNA(Asn) + L-Glutamine + ATP + H2O (R04212, EC 6.3.5.6). Catalysed by aspartyl-tRNA(Asn)/glutamyl-tRNA(Gln) amidotransferase subunit A: gatA (SHK17_14635); aspartyl-tRNA(Asn)/glutamyl-tRNA(Gln) amidotransferase subunit B: gatB (SHK17_14630); aspartyl-tRNA(Asn)/glutamyl-tRNA(Gln) amidotransferase subunit C: gatC (SHK17_14640).
L-Cysteine => L-Cysteinyl-tRNA(Cys). ATP + L-Cysteine + tRNA(Cys) <=> AMP + Diphosphate + L-Cysteinyl-tRNA(Cys) (R03650, EC 6.1.1.16). Catalysed by cysteinyl-tRNA synthetase: cysS (SHK17_03495).
Glutaminyl-tRNA => L-Glutamyl-tRNA(Gln). Glutaminyl-tRNA + L-Glutamate + Orthophosphate + ADP <=> L-Glutamyl-tRNA(Gln) + L-Glutamine + ATP + H2O (R03905, EC 6.3.5.7). Catalysed by aspartyl-tRNA(Asn)/glutamyl-tRNA(Gln) amidotransferase subunit A: gatA; aspartyl-tRNA(Asn)/glutamyl-tRNA(Gln) amidotransferase subunit B: gatB; aspartyl-tRNA(Asn)/glutamyl-tRNA(Gln) amidotransferase subunit C: gatC.
L-Histidine => L-Histidyl-tRNA(His). ATP + L-Histidine + tRNA(His) <=> AMP + Diphosphate + L-Histidyl-tRNA(His) (R03655, EC 6.1.1.21). Catalysed by histidyl-tRNA synthetase: hisS (SHK17_12560).
L-Isoleucine => L-Isoleucyl-tRNA(Ile). ATP + L-Isoleucine + tRNA(Ile) <=> AMP + Diphosphate + L-Isoleucyl-tRNA(Ile) (R03656, EC 6.1.1.5). Catalysed by isoleucyl-tRNA synthetase: ileS (SHK17_15855).
L-Leucine => L-Leucyl-tRNA. ATP + L-Leucine + tRNA(Leu) <=> AMP + Diphosphate + L-Leucyl-tRNA (R03657, EC 6.1.1.4). Catalysed by leucyl-tRNA synthetase: leuS (SHK17_07085).
L-Lysine => L-Lysyl-tRNA. ATP + L-Lysine + tRNA(Lys) <=> AMP + Diphosphate + L-Lysyl-tRNA (R03658, EC 6.1.1.6). Catalysed by lysyl-tRNA synthetase, class I: lysS (SHK17_18755).
L-Methionine => L-Methionyl-tRNA. ATP + L-Methionine + tRNA(Met) <=> AMP + Diphosphate + L-Methionyl-tRNA (R03659, EC 6.1.1.10). Catalysed by methionyl-tRNA synthetase: metG (SHK17_14960).
L-Methionyl-tRNA + 10-Formyltetrahydrofolate <=> Tetrahydrofolate + N-Formylmethionyl-tRNA (R03940, EC 2.1.2.9). Catalysed by methionyl-tRNA formyltransferase: fmt (SHK17_09755).
L-Phenylalanine => L-Phenylalanyl-tRNA(Phe). ATP + L-Phenylalanine + tRNA(Phe) <=> AMP + Diphosphate + L-Phenylalanyl-tRNA(Phe) (R03660, EC 6.1.1.20). Catalysed by phenylalanyl-tRNA synthetase alpha chain: pheS (SHK17_11435); phenylalanyl-tRNA synthetase beta chain: pheT (SHK17_11430).
L-Proline => L-Prolyl-tRNA(Pro). ATP + L-Proline + tRNA(Pro) <=> AMP + Diphosphate + L-Prolyl-tRNA(Pro) (R03661, EC 6.1.1.15). Catalysed by prolyl-tRNA synthetase: SHK17_13770.
L-Serine => L-Seryl-tRNA(Ser). ATP + L-Serine + tRNA(Ser) <=> AMP + Diphosphate + L-Seryl-tRNA(Ser) (R03662, EC 6.1.1.11). Catalysed by seryl-tRNA synthetase: serS (SHK17_00625).
L-Threonine => L-Threonyl-tRNA(Thr). ATP + L-Threonine + tRNA(Thr) <=> AMP + Diphosphate + L-Threonyl-tRNA(Thr) (R03663, EC 6.1.1.3). Catalysed by threonyl-tRNA synthetase: thrS (SHK17_12705).
L-Tryptophan => L-Tryptophanyl-tRNA(Trp). ATP + L-Tryptophan + tRNA(Trp) <=> AMP + Diphosphate + L-Tryptophanyl-tRNA(Trp) (R03664, EC 6.1.1.2). Catalysed by tryptophanyl-tRNA synthetase: trpS (SHK17_04860).
L-Valine => L-Valyl-tRNA(Val). ATP + L-Valine + tRNA(Val) <=> AMP + Diphosphate + L-Valyl-tRNA(Val) (R03665, EC 6.1.1.9). Catalysed by valyl-tRNA synthetase: valS (SHK17_14885).
L-Aspartate => L-Aspartyl-tRNA(Asp). tRNA(Asp) + L-Aspartate + ATP <=> L-Aspartyl-tRNA(Asp) + Diphosphate + AMP (R05577, EC 6.1.1.12). Catalysed by aspartyl-tRNA synthetase: aspS (SHK17_12555).
L-Glutamate => L-Glutamyl-tRNA(Glu). tRNA(Glu) + L-Glutamate + ATP <=> L-Glutamyl-tRNA(Glu) + Diphosphate + AMP (R05578, EC 6.1.1.17). Catalysed by glutamyl-tRNA synthetase: gltX (SHK17_14255).
L-Serine => L-Seryl-tRNA(Sec). ATP + L-Serine + tRNA(Sec) <=> AMP + Diphosphate + L-Seryl-tRNA(Sec) (R08218, EC 6.1.1.11). Catalysed by seryl-tRNA synthetase: serS.
L-Seryl-tRNA(Sec) => L-Selenocysteinyl-tRNA(Sec). L-Seryl-tRNA(Sec) + Selenophosphoric acid <=> L-Selenocysteinyl-tRNA(Sec) + Orthophosphate (R08219, EC 2.9.1.1). Catalysed by L-seryl-tRNA(Ser) seleniumtransferase: selA (SHK17_00360).

[Other genes on the map]
SHK17_07455: tRNA-Asn [K14220]
SHK17_18510: tRNA-Phe [K14231]
SHK17_00365: tRNA-Sec [K14238]

The pathway described above: Aminoacyl-tRNA biosynthesis - Nocardioides renjunii
KEGG pathway nrn00970
Class: Genetic Information Processing > Translation
